One subsystem of KBase model GCF_001310255.1, a genome-scale metabolic model of Brevundimonas sp. DS20: 11 reactions and 9 genes.
The model file names no subsystems; reactions are grouped by the subsystem or pathway that their identifiers have in BiGG, VMH, KEGG or MetaCyc, so a group may be only a fragment of its pathway.

1. CoA:apo-[acyl-carrier-protein] pantetheinephosphotransferase, EC 2.7.8.-, 2.7.8.7
   CoA + apo-ACP <=> Adenosine 3-5-bisphosphate + ACP  (cytosol)
   Genes: JL11_RS11185

2. ATP:pantothenate 4'-phosphotransferase, EC 2.7.1.33
   ATP + PAN <=> ADP + H+ + 4-phosphopantothenate  (cytosol)
   Genes: JL11_RS10020

3. (R)-4'-Phosphopantothenate:L-cysteine ligase, EC 6.3.2.5
   CTP + L-Cysteine + 4-phosphopantothenate => PPi + CMP + 2 H+ + (R)-4'-Phosphopantothenoyl-L-cysteine  (cytosol)
   Genes: JL11_RS04220

4. N-[(R)-4'-Phosphopantothenoyl]-L-cysteine carboxy-lyase, EC 4.1.1.36
   H+ + (R)-4'-Phosphopantothenoyl-L-cysteine => CO2 + Phosphopantetheine  (cytosol)
   Genes: JL11_RS04220

5. ATP:pantetheine-4'-phosphate adenylyltransferase, EC 2.7.7.3
   ATP + Phosphopantetheine <=> PPi + Dephospho-CoA  (cytosol)
   Genes: JL11_RS07540

6. ATP:dephospho-CoA 3'-phosphotransferase, EC 2.7.1.24
   ATP + Dephospho-CoA => ADP + CoA + H+  (cytosol)
   Genes: JL11_RS03330

7. (R)-4'-Phosphopantothenate:L-cysteine ligase, EC 6.3.2.5, 6.3.2.51
   ATP + L-Cysteine + 4-phosphopantothenate => PPi + AMP + 2 H+ + (R)-4'-Phosphopantothenoyl-L-cysteine  (cytosol)
   Genes: JL11_RS04220

8. (R)-Pantoate:NADP+ 2-oxidoreductase, EC 1.1.1.169
   NADP + Pantoate <=> NADPH + H+ + 2-Dehydropantoate  (cytosol)
   Genes: JL11_RS10560 and JL11_RS06365

9. 5,10-Methylenetetrahydrofolate:3-methyl-2-oxobutanoate hydroxymethyltransferase, EC 2.1.2.11
   H2O + 3-Methyl-2-oxobutanoate + 5-10-Methylenetetrahydrofolate <=> Tetrahydrofolate + 2-Dehydropantoate  (cytosol)
   Genes: JL11_RS13020

10. 2,3-Dihydroxy-3-methylbutanoate:NADP+ oxidoreductase (isomerizing), EC 1.1.1.86
   NADPH + H+ + ALCTT <=> NADP + 2,3-Dihydroxy-isovalerate  (cytosol)
   Genes: JL11_RS10560 and JL11_RS06365

11. 2,3-Dihydroxy-3-methylbutanoate hydro-lyase, EC 4.2.1.9
   2,3-Dihydroxy-isovalerate => H2O + 3-Methyl-2-oxobutanoate  (cytosol)
   Genes: JL11_RS06360

Subsystem: Pantothenate and CoA biosynthesis